MapMan bin: Cell division > cell cycle organisation > sister chromatid separation > cohesin establishment > cohesin cofactor (WAPL)
Species: Lotus japonicus
Database: MapMan bin assignment (MapMan store resource 543)
Identifier: 13.2.5.3.1
Parent bin: Cell division > cell cycle organisation > sister chromatid separation > cohesin establishment

Genes assigned to this bin (3):
- lotjagi4g1v0054000
- lotjagi6g1v0334600_lc
- lotjagi6g1v0334700
